NAD(+) biosynthesis in Sapientia aquatica

Class: Cofactor biosynthesis. Proteins placed by automatic annotation (unreviewed entries).

Sub-pathway: iminoaspartate from L-aspartate (oxidase route)
Step 1 of 1: L-aspartate oxidase (EC 1.4.3.16). Genes: nadB (E2I14_03985, A0A4R5W751)
  L-aspartate + O2 = iminosuccinate + H2O2 [RHEA:25876]

Sub-pathway: quinolinate from L-kynurenine
Step 2 of 3: kynureninase (EC 3.7.1.3). Genes: kynU (E2I14_05935, A0A4R5W3M4)
  L-kynurenine + H2O = anthranilate + L-alanine + H(+) [RHEA:16813]
  3-hydroxy-L-kynurenine + H2O = 3-hydroxyanthranilate + L-alanine + H(+) [RHEA:25143]

Sub-pathway: quinolinate from iminoaspartate
Step 1 of 1: quinolinate synthase (EC 2.5.1.72). Genes: nadA (E2I14_07685, A0A4R5W589)
  iminosuccinate + dihydroxyacetone phosphate = quinolinate + phosphate + 2 H2O + H(+) [RHEA:25888]

Sub-pathway: nicotinate D-ribonucleotide from quinolinate
Step 1 of 1: nicotinate-nucleotide diphosphorylase (carboxylating) (EC 2.4.2.19). Genes: E2I14_07690 (A0A4R5W6A4)
  nicotinate beta-D-ribonucleotide + CO2 + diphosphate = quinolinate + 5-phospho-alpha-D-ribose 1-diphosphate + 2 H(+) [RHEA:12733]

Sub-pathway: deamido-NAD(+) from nicotinate D-ribonucleotide
Step 1 of 1: nicotinate-nucleotide adenylyltransferase (EC 2.7.7.18). Genes: nadD (E2I14_13480, A0A4R5VYH0)
  nicotinate beta-D-ribonucleotide + ATP + H(+) = deamido-NAD(+) + diphosphate [RHEA:22860]

Sub-pathway: NAD(+) from deamido-NAD(+) (L-Gln route)
Step 1 of 1: NAD(+) synthase (glutamine-hydrolyzing) (EC 6.3.5.1). Genes: nadE (E2I14_01440, A0A4R5W599)
  deamido-NAD(+) + L-glutamine + ATP + H2O = L-glutamate + AMP + diphosphate + NAD(+) + H(+) [RHEA:24384]
